L-cysteine degradation III in Hypericibacter adhaerens
Subsystem of Hypericibacter-adhaerens (paromita98/RECONSTRUCTION-OF-GENOME-SCALE-METABOLIC-MODEL), a genome-scale metabolic model of Hypericibacter adhaerens. It holds 3 reactions and 4 genes.

1. L-Cysteine:2-oxoglutarate aminotransferase (rxn00647_c0), EC 2.6.1.1
   2-Oxoglutarate + L-Cysteine <-> L-Glutamate + Mercaptopyruvate  (cytosol)
   Genes: NZ_CP042582_1_1110880_1112058 or NZ_CP042582_1_1936858_1938024 or NZ_CP042582_1_2632796_2633956

2. 3-mercaptopyruvate:cyanide sulfurtransferase (rxn02230_c0), EC 2.8.1.2
   Mercaptopyruvate + HCN <-> H+ + Pyruvate + Thiocyanate  (cytosol)
   Genes: NZ_CP042582_1_2729008_2729832

3. Mercaptoethanol:cyanide sulfurtransferase (rxn03524_c0), EC 2.8.1.2
   HCN + Thioglycol <-> H+ + Ethanol + Thiocyanate  (cytosol)
   Genes: NZ_CP042582_1_2729008_2729832

Genes: NZ_CP042582_1_1110880_1112058, NZ_CP042582_1_1936858_1938024, NZ_CP042582_1_2632796_2633956, NZ_CP042582_1_2729008_2729832